Multi-process regulation > RAM (Regulation of Ace2 and Morphogenesis) signalling > protein kinase component (SIK1)
Selaginella moellendorffii, MapMan bin assignment (PLAZA 5.0)

Identifier: 27.12.3
Parent bin: Multi-process regulation > RAM (Regulation of Ace2 and Morphogenesis) signalling

Genes assigned to this bin (1):
- SMO134G0223
